phosphoinositide (PIK) Complex

Organism: Mus musculus

Subunits
Phosphatidylinositol 4,5-bisphosphate 3-kinase catalytic subunit alpha isoform (Pik3ca, UniProt Q0VGQ5), EC 2.7.1.153; 2.7.11.1. Phosphoinositide-3-kinase (PI3K) that phosphorylates PtdIns (Phosphatidylinositol), PtdIns4P (Phosphatidylinositol 4-phosphate) and PtdIns(4,5)P2 (Phosphatidylinositol 4,5-bisphosphate) to generate phosphatidylinositol 3,4,5-trisphosphate (PIP3). PIP3 plays a key role by recruiting PH domain-containing proteins to the membrane, including AKT1 and PDPK1, activating signaling cascades involved in cell growth, survival, proliferation, motility and morphology. Participates in cellular signaling in response to various growth factors. Involved in the activation of AKT1 upon stimulation by receptor tyrosine kinases ligands such as EGF, insulin, IGF1, VEGFA and PDGF. Involved in signaling via insulin-receptor substrate (IRS) proteins. Essential in endothelial cell migration during vascular development through VEGFA signaling, possibly by regulating RhoA activity. Required for lymphatic vasculature development, possibly by binding to RAS and by activation by EGF and FGF2, but not by PDGF. Regulates invadopodia formation through the PDPK1-AKT1 pathway. Participates in cardiomyogenesis in embryonic stem cells through a AKT1 pathway. Participates in vasculogenesis in embryonic stem cells through PDK1 and protein kinase C pathway. Also has serine-protein kinase activity: phosphorylates PIK3R1 (p85alpha regulatory subunit), EIF4EBP1 and HRAS. Plays a role in the positive regulation of phagocytosis and pinocytosis (PubMed:19604150).
Phosphatidylinositol 3-kinase regulatory subunit alpha (Pik3r1, UniProt Q8K3B3). Binds to activated (phosphorylated) protein-Tyr kinases, through its SH2 domain, and acts as an adapter, mediating the association of the p110 catalytic unit to the plasma membrane. Necessary for the insulin-stimulated increase in glucose uptake and glycogen synthesis in insulin-sensitive tissues. Plays an important role in signaling in response to FGFR1, FGFR2, FGFR3, FGFR4, KITLG/SCF, KIT, PDGFRA and PDGFRB. Likewise, plays a role in ITGB2 signaling (By similarity). Modulates the cellular response to ER stress by promoting nuclear translocation of XBP1 isoform 2 in a ER stress- and/or insulin-dependent manner during metabolic overloading in the liver and hence plays a role in glucose tolerance improvement (PubMed:20348926).
Phosphatidylinositol 4,5-bisphosphate 3-kinase catalytic subunit gamma isoform (Pik3cg, UniProt Q80V09), EC 2.7.1.153; 2.7.11.1. Phosphoinositide-3-kinase (PI3K) that phosphorylates PtdIns(4,5)P2 (Phosphatidylinositol 4,5-bisphosphate) to generate phosphatidylinositol 3,4,5-trisphosphate (PIP3). PIP3 plays a key role by recruiting PH domain-containing proteins to the membrane, including AKT1 and PDPK1, activating signaling cascades involved in cell growth, survival, proliferation, motility and morphology. Links G-protein coupled receptor activation to PIP3 production. Involved in immune, inflammatory and allergic responses. Modulates leukocyte chemotaxis to inflammatory sites and in response to chemoattractant agents. May control leukocyte polarization and migration by regulating the spatial accumulation of PIP3 and by regulating the organization of F-actin formation and integrin-based adhesion at the leading edge. Controls motility of dendritic cells. Together with PIK3CD is involved in natural killer (NK) cell development and migration towards the sites of inflammation. Participates in T-lymphocyte migration. Regulates T-lymphocyte proliferation and cytokine production. Together with PIK3CD participates in T-lymphocyte development. Required for B-lymphocyte development and signaling. Together with PIK3CD participates in neutrophil respiratory burst. Together with PIK3CD is involved in neutrophil chemotaxis and extravasation. Together with PIK3CB promotes platelet aggregation and thrombosis. Regulates alpha-IIb/beta-3 integrins (ITGA2B/ ITGB3) adhesive function in platelets downstream of P2Y12 through a lipid kinase activity-independent mechanism. May have also a lipid kinase activity-dependent function in platelet aggregation. Involved in endothelial progenitor cell migration. Negative regulator of cardiac contractility. Modulates cardiac contractility by anchoring protein kinase A (PKA) and PDE3B activation, reducing cAMP levels. Regulates cardiac contractility also by promoting beta-adrenergic receptor internalization by binding to GRK2 and by non-muscle tropomyosin phosphorylation. Also has serine/threonine protein kinase activity: both lipid and protein kinase activities are required for beta-adrenergic receptor endocytosis. May also have a scaffolding role in modulating cardiac contractility. Contribute to cardiac hypertrophy under pathological stress. Through simultaneous binding of PDE3B to RAPGEF3 and PIK3R6 is assembled in a signaling complex in which the PI3K gamma complex is activated by RAPGEF3 and which is involved in angiogenesis (By similarity).

Regulation
GTPase HRas activates (+) phosphoinositide (PIK) Complex
phosphoinositide (PIK) Complex activates (+) Proto-oncogene vav